MapMan bin: Protein homeostasis > ubiquitin-proteasome system > ubiquitin-fold protein deconjugation > SUMO deconjugation > peptidase (DeSI)
Species: Glycine max
Database: MapMan bin assignment (PLAZA 5.0)
Identifier: 19.2.3.2.5
Parent bin: Protein homeostasis > ubiquitin-proteasome system > ubiquitin-fold protein deconjugation > SUMO deconjugation

Genes assigned to this bin (2):
- LOC100787486 (desumoylating isopeptidase 1)
- LOC100799161 (PPPDE peptidase domain-containing protein 2-like)
